Folate Metabolism in Paracoccus chinensis CGMCC 1 7655
Subsystem of EMBL GEMs Paracoccus chinensis CGMCC 1 7655, a genome-scale metabolic model of Paracoccus chinensis CGMCC 1 7655. It holds 13 reactions and 11 genes.
The model file names no subsystems; reactions are grouped by the subsystem or pathway that their identifiers have in BiGG, VMH, KEGG or MetaCyc, so a group may be only a fragment of its pathway.

1. Alkaline phosphatase  Dihydroneopterin (AKP1), EC 3.1.3.1
   2-Amino-4-hydroxy-6-(erythro-1,2,3-trihydroxypropyl)dihydropteridine triphosphate + 3 H2O → Dihydroneopterin + 2 H+ + 3 Phosphate  (cytosol)
   Genes: WP_090756967.1 or WP_090756968.1

2. Glycolaldehyde dehydrogenase (GCALDD), EC 1.2.1.21
   Glycolaldehyde + H2O + NAD+ → Glycolate + 2 H+ + NADH  (cytosol)
   Genes: WP_090752587.1

3. 2-amino-4-hydroxy-6-hydroxymethyldihydropteridine diphosphokinase (HPPK)
   ATP + 2 Amino 4 hydroxy 6 hydroxymethyl 7 8 dihydropteridine → AMP + H+ + 2 Amino 4 hydroxy 6 hydroxymethyl 7 8 dihydropteridine diphosphate  (cytosol)
   Genes: WP_090754571.1

4. Dihydropteroate synthase (FOLD3), EC 2.5.1.15
   4-Aminobenzoate + 2 Amino 4 hydroxy 6 hydroxymethyl 7 8 dihydropteridine diphosphate → Dihydropteroate + Diphosphate  (cytosol)
   Genes: WP_090751404.1 or WP_090754571.1

5. Methylenetetrahydrofolate dehydrogenase (NADP) (MTHFD), EC 1.5.1.5
   5,10-Methylenetetrahydrofolate + NADP+ ⇌ 5,10-Methenyltetrahydrofolate + NADPH  (cytosol)
   Genes: WP_090751890.1

6. Methenyltetrahydrofolate cyclohydrolase (MTHFC), EC 3.5.4.9
   H2O + 5,10-Methenyltetrahydrofolate ⇌ 10-Formyltetrahydrofolate + H+  (cytosol)
   Genes: WP_090751890.1 or WP_090754620.1

7. Formyltetrahydrofolate deformylase (FTHFD), EC 3.5.1.10
   10-Formyltetrahydrofolate + H2O → Formate + H+ + 5,6,7,8-Tetrahydrofolate  (cytosol)
   Genes: WP_090753211.1

8. Formate-tetrahydrofolate ligase (FTHFLi), EC 6.3.4.3
   ATP + Formate + 5,6,7,8-Tetrahydrofolate → 10-Formyltetrahydrofolate + ADP + Phosphate  (cytosol)
   Genes: WP_090754620.1

9. Tetrahydrofolate aminomethyltransferase (THFAT), EC 2.1.2.10
   H2O + 5,10-Methenyltetrahydrofolate → 5-Formyltetrahydrofolate + H+  (cytosol)
   Genes: WP_090754166.1

10. Aminomethyltransferase (FOMETRi), EC 2.1.2.10
   5-Formyltetrahydrofolate + H+ → H2O + 5,10-Methenyltetrahydrofolate  (cytosol)
   Genes: WP_090754625.1

11. 5 formethyltetrahydrofolate cyclo ligase (FTHFCL), EC 6.3.3.2
   5-Formyltetrahydrofolate + ATP → ADP + 5,10-Methenyltetrahydrofolate + Phosphate  (cytosol)
   Genes: WP_090754625.1

12. 5,10-methylenetetrahydrofolate reductase (NADH) (MTHFR2), EC 1.5.1.20
   2 H+ + 5,10-Methylenetetrahydrofolate + NADH → 5-Methyltetrahydrofolate + NAD+  (cytosol)
   Genes: WP_090753807.1

13. 5,10-methylenetetrahydrofolate reductase (NADH) (MTHFR2_1), EC 1.5.1.20
   H+ + 5,10-Methylenetetrahydrofolate + NADH → 5-Methyltetrahydrofolate + NAD+  (cytosol)
   Genes: WP_090753807.1

Genes: WP_090756967.1, WP_090756968.1, WP_090751404.1, WP_090754571.1, WP_090754625.1, WP_090753211.1, WP_090754620.1, WP_090752587.1, WP_090751890.1, WP_090753807.1, WP_090754166.1